Molybdopterin biosynthesis in Thermococcus indicus

Class: Cofactor biosynthesis. Proteins placed by automatic annotation (unreviewed entries).

Member: molybdopterin molybdotransferase (EC 2.10.1.1). Genes: FH039_09905 (A0A4Y5SP37)
  adenylyl-molybdopterin + molybdate = Mo-molybdopterin + AMP + H(+) [RHEA:35047]
Member: GTP 3',8-cyclase (EC 4.1.99.22). Genes: moaA (FH039_11345, A0A4Y5SNP9)
  GTP + AH2 + S-adenosyl-L-methionine = (8S)-3',8-cyclo-7,8-dihydroguanosine 5'-triphosphate + 5'-deoxyadenosine + L-methionine + A + H(+) [RHEA:49576]
Member: cyclic pyranopterin monophosphate synthase (EC 4.6.1.17). Genes: moaC (FH039_08480, A0A4Y5SMQ7)
  (8S)-3',8-cyclo-7,8-dihydroguanosine 5'-triphosphate = cyclic pyranopterin phosphate + diphosphate [RHEA:49580]
Other members. Genes: FH039_00550 (A0A4Y5SI31), FH039_07880 (A0A4Y5SME8)
